Lelliottia_amnigena_S18_bc18_testmultiplegenomes (TheMEMOLab/SalmonMicrobialGenomeAtlas_SMGA): Peptidoglycan biosynthesis
Organism: Lelliottia amnigena
7 reactions and 5 genes.
The model file names no subsystems; reactions are grouped by the subsystem or pathway that their identifiers have in BiGG, VMH, KEGG or MetaCyc, so a group may be only a fragment of its pathway.

- ATP + D-Alanyl-D-alanine + UDP-N-acetylmuramoyl-L-alanyl-gamma-D-glutamyl-L-lysine => H+ + ADP + Phosphate + UDP-N-acetylmuramoyl-L-alanyl-gamma-D-glutamyl-L-lysyl-D-alanyl-D-alanine in the cytosol. UDP N acetylmuramoyl L alanyl D glutamyl L lysine alanyl D alanine (EC 6.3.2.10), encoded by Lelliottia_amnigena_S18_bc18__testmultiplegenomes.RAST.CDS.3603.
- UDP-N-acetylmuramoyl-L-alanyl-gamma-D-glutamyl-L-lysyl-D-alanyl-D-alanine + Undecaprenyl phosphate <=> UMP + Undecaprenyl-diphospho-N-acetylmuramoyl-L-alanyl-gamma-D-glutamyl-L-lysyl-D-alanyl-D-alanine in the cytosol. UDPMurAcoyl L Ala D gamma Glu L Lys D Ala D Ala undecaprenyl phosphate phospho N acetylmuramoyl pentapeptide transferase (EC 2.7.8.13), encoded by Lelliottia_amnigena_S18_bc18__testmultiplegenomes.RAST.CDS.3604.
- UDP-N-acetyl-D-glucosamine + Undecaprenyl-diphospho-N-acetylmuramoyl-L-alanyl-gamma-D-glutamyl-L-lysyl-D-alanyl-D-alanine <=> UDP + Undecaprenyl-diphospho-N-acetylmuramoyl-(N-acetylglucosamine)-L-alanyl-gamma-D-glutamyl-L-lysyl-D-alanyl-D-alanine in the cytosol. UDP N acetyl D glucosamine N acetyl alpha D muramyloyl L Ala gamma D Glu L Lys D Ala D Ala diphosphoundecaprenol 4 beta N acetylglucosaminlytransferase (EC 2.4.1.227), encoded by Lelliottia_amnigena_S18_bc18__testmultiplegenomes.RAST.CDS.3607.
- ATP + Ammonium + Undecaprenyl-diphospho-N-acetylmuramoyl-(N-acetylglucosamine)-L-alanyl-gamma-D-glutamyl-L-lysyl-D-alanyl-D-alanine => H+ + ADP + Phosphate + Undecaprenyl-diphospho-N-acetylmuramoyl-(N-acetylglucosamine)-L-alanyl-D-isoglutaminyl-L-lysyl-D-alanyl-D-alanine in the cytosol. Undecaprenyl diphospho N acetylmuramoyl N acetylglucosamine L alanyl gamma D glutamyl L lysyl D alanyl D alanine ammonia ligase ADP forming (EC 6.3.5.-), encoded by Lelliottia_amnigena_S18_bc18__testmultiplegenomes.RAST.CDS.2779.
- UDP-N-acetylmuramoyl-L-alanyl-D-glutamyl-meso-2,6-diaminopimeloyl-D-alanyl-D-alanine + Undecaprenyl phosphate <=> UMP + Undecaprenyl-diphospho-N-acetylmuramoyl-L-alanyl-D-glutamyl-meso-2,6-diaminopimeloyl-D-alanyl-D-alanine in the cytosol. UDP N acetylmuramoyl L alanyl gamma D glutamyl meso 2 6 diaminopimeloyl D alanyl D alanine undecaprenyl phosphate phospho N acetylmuramoyl pentapeptide transferase (EC 2.7.8.13), encoded by Lelliottia_amnigena_S18_bc18__testmultiplegenomes.RAST.CDS.3604.
- UDP-N-acetyl-D-glucosamine + Undecaprenyl-diphospho-N-acetylmuramoyl-L-alanyl-D-glutamyl-meso-2,6-diaminopimeloyl-D-alanyl-D-alanine <=> UDP + Undecaprenyl-diphospho-N-acetylmuramoyl-(N-acetylglucosamine)-L-ala-D-glu-meso-2,6-diaminopimeloyl-D-ala-D-ala in the cytosol. UDP N acetyl D glucosamine undecaprenyl diphospho N acetylmuramoyl L alanyl gamma D glutamyl meso 2 6 diaminopimeloyl D alanyl D alanine 4 beta N acetylglucosaminlytransferase (EC 2.4.1.227), encoded by Lelliottia_amnigena_S18_bc18__testmultiplegenomes.RAST.CDS.3607.
- H2O + Undecaprenyl diphosphate => 2 H+ + Phosphate + Undecaprenyl phosphate in the cytosol. undecaprenyl diphosphate phosphohydrolase (EC 3.6.1.27), encoded by Lelliottia_amnigena_S18_bc18__testmultiplegenomes.RAST.CDS.2074.

Genes: Lelliottia_amnigena_S18_bc18__testmultiplegenomes.RAST.CDS.3603, Lelliottia_amnigena_S18_bc18__testmultiplegenomes.RAST.CDS.2779, Lelliottia_amnigena_S18_bc18__testmultiplegenomes.RAST.CDS.3607, Lelliottia_amnigena_S18_bc18__testmultiplegenomes.RAST.CDS.2074, Lelliottia_amnigena_S18_bc18__testmultiplegenomes.RAST.CDS.3604